Organism: Solanum lycopersicum
Source: MapMan bin assignment (PLAZA 5.0)

Genes assigned to this bin (1):
- Solyc02g068530.4

MapMan bin: Carbohydrate metabolism > nucleotide sugar biosynthesis > UDP-N-acetylglucosamine biosynthesis > de novo biosynthesis > UDP-N-acetylglucosamine pyrophosphorylase
Identifier: 3.13.9.1.4
Parent bin: Carbohydrate metabolism > nucleotide sugar biosynthesis > UDP-N-acetylglucosamine biosynthesis > de novo biosynthesis
